Pathway: Novobiocin biosynthesis - Peribacillus butanolivorans
KEGG pathway pbut00401
Organism: Peribacillus butanolivorans (Prokaryotes > Bacteria > Bacilli > Peribacillus)
Projected from a reference pathway through KEGG orthologs, so not all of it need apply to this organism.
Class: Metabolism > Biosynthesis of other secondary metabolites

[Reactions]
  L-Tyrosine <=> 3-(4-Hydroxyphenyl)pyruvate. L-Tyrosine + 2-Oxoglutarate <=> 3-(4-Hydroxyphenyl)pyruvate + L-Glutamate (R00734, EC 2.6.1.1, 2.6.1.9). Catalysed by aspartate aminotransferase: DTO10_02145; histidinol-phosphate aminotransferase: DTO10_02280, DTO10_17785.
  Prephenate => 3-(4-Hydroxyphenyl)pyruvate. Prephenate + NAD+ <=> 3-(4-Hydroxyphenyl)pyruvate + CO2 + NADH + H+ (R01728, EC 1.3.1.12). Catalysed by prephenate dehydrogenase: DTO10_02275.
